Organism: Zea mays
Source: MapMan bin assignment (PLAZA 5.0)

Genes assigned to this bin (1):
- LOC100283569 (glyoxal oxidase)

MapMan bin: Cell wall organisation > pectin > rhamnogalacturonan I > modification and degradation > rhamnogalacturonan-I galactose oxidase (RUBY)
Identifier: 21.3.2.2.1
Parent bin: Cell wall organisation > pectin > rhamnogalacturonan I > modification and degradation
